Organism: Pandoraea faecigallinarum. Proteins placed by automatic annotation (unreviewed entries).

Member: thymidylate synthase (EC 2.1.1.45). Genes: thyA (AB870_19230, A0A0H3WU82)
  dUMP + (6R)-5,10-methylene-5,6,7,8-tetrahydrofolate = 7,8-dihydrofolate + dTMP [RHEA:12104]

Pathway: dTTP biosynthesis (pyrimidine metabolism) in Pandoraea faecigallinarum.
